Selenocysteinyl-tRNA(Sec) biosynthesis in Heliorestis acidaminivorans

Class: Aminoacyl-tRNA biosynthesis. Proteins placed by automatic annotation (unreviewed entries).

Sub-pathway: L-seryl-tRNA(Sec) from L-serine and tRNA(Sec)
Step 1 of 1: serine--tRNA ligase (EC 6.1.1.11). Genes: serS (F9B85_06235, A0A6I0F107)
  tRNA(Ser) + L-serine + ATP = L-seryl-tRNA(Ser) + AMP + diphosphate + H(+) [RHEA:12292]
  tRNA(Sec) + L-serine + ATP = L-seryl-tRNA(Sec) + AMP + diphosphate + H(+) [RHEA:42580]

Sub-pathway: selenocysteinyl-tRNA(Sec) from L-seryl-tRNA(Sec) (bacterial route)
Step 1 of 1: L-seryl-tRNA(Sec) selenium transferase (EC 2.9.1.1). Genes: selA (F9B85_00075, A0A6I0EWH5)
  L-seryl-tRNA(Sec) + selenophosphate + H(+) = L-selenocysteinyl-tRNA(Sec) + phosphate [RHEA:22728]
